A KEGG organism pathway
Organism: Neisseria dumasiana (Prokaryotes > Bacteria > Betaproteobacteria > Neisseria)
Derived from the reference map by orthology, which does not show that the pathway is active here.

## Interactions and regulation (reference wiring, genes placed by orthology)
  Key: -> activation, -| inhibition, => induced expression, =| repressed expression, --- binding, -+- dissociation, ..> indirect effect, -/- lost interaction, ... state change.
  Nitrate/Nitrite is linked to LVJ88_05930 [narX] (relation type not given)
  LVJ88_05930 [narX] -> LVJ88_05935 [narL] (phosphorylation)
  LVJ88_05935 [narL] => LVJ88_04125 [narG]; narH; narJ; narI
  glnD -> LVJ88_04675 [glnB]
  Nitrogen is linked to LVJ88_10665 [ntrY] (relation type not given)
  LVJ88_10665 [ntrY] -> LVJ88_10670 [ntrX] (phosphorylation)
  LVJ88_11120 [pilS] -> the complex of LVJ88_11115 [pilR] + rpoN (phosphorylation)
  the complex of LVJ88_11115 [pilR] + rpoN => LVJ88_01675 [pilA]
  LVJ88_10340 [cheA] -> LVJ88_10335 [cheY] (phosphorylation)
  Tetrathionate is linked to LVJ88_05790 [ttrS] (relation type not given)
  LVJ88_05790 [ttrS] -> LVJ88_05785 [ttrR] (phosphorylation)
  LVJ88_03950 [algZ] -> LVJ88_01030 [algR] (phosphorylation)

## Genes
  LVJ88_03200: DegQ family serine endoprotease [K04771; EC 3.4.21.107]
  dnaA (LVJ88_01275): chromosomal replication initiator protein DnaA [K02313]
  LVJ88_06100: anaerobic C4-dicarboxylate transporter [K07792]
  LVJ88_03950: histidine kinase [K08082; EC 2.7.13.3]
  LVJ88_01030: LytTR family DNA-binding domain-containing protein [K08083]
  LVJ88_05930: type IV pili methyl-accepting chemotaxis transducer N-terminal domain-containing protein [K07673; EC 2.7.13.3]
  LVJ88_05935: response regulator [K07684]
  LVJ88_04125: nitrate reductase subunit alpha [K00370; EC 1.7.5.1, 1.7.99.-]
  narH (LVJ88_05915): nitrate reductase subunit beta [K00371; EC 1.7.5.1, 1.7.99.-]
  narI (LVJ88_05925): respiratory nitrate reductase subunit gamma [K00374; EC 1.7.5.1, 1.7.99.-]
  narJ (LVJ88_05920): nitrate reductase molybdenum cofactor assembly chaperone [K00373]
  LVJ88_00635: spore coat U domain-containing protein [K27078]
  LVJ88_00620: spore coat U domain-containing protein [K27078]
  LVJ88_00630: molecular chaperone [K07346]
  LVJ88_00625: fimbria/pilus outer membrane usher protein [K07347]
  glnD (LVJ88_04475): [protein-PII] uridylyltransferase [K00990; EC 2.7.7.59]
  LVJ88_04675: P-II family nitrogen regulator [K04751]
  glnA (LVJ88_10885): type I glutamate--ammonia ligase [K01915; EC 6.3.1.2]
  LVJ88_10665: PAS domain-containing sensor histidine kinase [K13598; EC 2.7.13.3]
  LVJ88_10670: sigma-54 dependent transcriptional regulator [K13599]
  LVJ88_04690: TIGR00366 family protein [K02106]
  LVJ88_11120: ATP-binding protein [K02668; EC 2.7.13.3]
  LVJ88_11115: sigma-54 dependent transcriptional regulator [K02667]
  rpoN (LVJ88_01455): RNA polymerase factor sigma-54 [K03092]
  LVJ88_01675: pilin [K02650]
  LVJ88_10340: ATP-binding protein [K03407; EC 2.7.13.3]
  LVJ88_10335: response regulator [K03413]
  LVJ88_05790: PhnD/SsuA/transferrin family substrate-binding protein [K13040; EC 2.7.13.3]
  LVJ88_05785: response regulator [K13041]
  LVJ88_09815: enoyl-CoA hydratase-related protein [K13816]
  petA (LVJ88_10960): ubiquinol-cytochrome c reductase iron-sulfur subunit [K00411; EC 7.1.1.8]
  LVJ88_10965: cytochrome bc complex cytochrome b subunit [K00412]
  LVJ88_10970: cytochrome c1 [K00413]
  ccoN (LVJ88_09865): cytochrome-c oxidase, cbb3-type subunit I [K00404; EC 7.1.1.9]
  ccoO (LVJ88_09860): cytochrome-c oxidase, cbb3-type subunit II [K00405]
  LVJ88_09855: CcoQ/FixQ family Cbb3-type cytochrome c oxidase assembly chaperone [K00407]
  ccoP (LVJ88_09850): cytochrome-c oxidase, cbb3-type subunit III [K00406]
  LVJ88_01640: polysaccharide export protein [K01991]
  LVJ88_11285: polysaccharide biosynthesis/export family protein [K01991]
  LVJ88_08110: low molecular weight phosphotyrosine protein phosphatase [K25307; EC 3.1.3.48]
  LVJ88_11290: low molecular weight phosphotyrosine protein phosphatase [K25307; EC 3.1.3.48]
  LVJ88_11295: polysaccharide biosynthesis tyrosine autokinase [K16692; EC 2.7.10.3]

This pathway is Two-component system - Neisseria dumasiana.
KEGG pathway ndu02020
Class: Environmental Information Processing > Signal transduction
